L-lysine biosynthesis via DAP pathway in Malus baccata

Class: Amino-acid biosynthesis. Proteins placed by automatic annotation (unreviewed entries).

Sub-pathway: (S)-tetrahydrodipicolinate from L-aspartate
Step 1 of 4: aspartate kinase (EC 2.7.2.4). Genes: C1H46_038972 (A0A540KMM3), C1H46_036480 (A0A540KUS2), C1H46_035512 (A0A540KXI7)
  L-aspartate + ATP = 4-phospho-L-aspartate + ADP [RHEA:23776]
Step 1 of 4: aspartate kinase (EC 2.7.2.4); homoserine dehydrogenase (EC 1.1.1.3). Genes: C1H46_024719 (A0A540LT98), C1H46_006467 (A0A540NA56)
  L-aspartate + ATP = 4-phospho-L-aspartate + ADP [RHEA:23776]
  L-homoserine + NADP(+) = L-aspartate 4-semialdehyde + NADPH + H(+) [RHEA:15761]
Step 2 of 4: aspartate-semialdehyde dehydrogenase (EC 1.2.1.11). Genes: C1H46_043540 (A0A540K9N1), C1H46_023992 (A0A540LVB8)
  L-aspartate 4-semialdehyde + phosphate + NADP(+) = 4-phospho-L-aspartate + NADPH + H(+) [RHEA:24284]
Step 3 of 4: 4-hydroxy-tetrahydrodipicolinate synthase (EC 4.3.3.7). Genes: C1H46_028419 (A0A540LHT5), C1H46_028420 (A0A540LHV4)
  L-aspartate 4-semialdehyde + pyruvate = (2S,4S)-4-hydroxy-2,3,4,5-tetrahydrodipicolinate + H2O + H(+) [RHEA:34171]

Sub-pathway: DL-2,6-diaminopimelate from LL-2,6-diaminopimelate
Step 1 of 1: diaminopimelate epimerase (EC 5.1.1.7). Genes: C1H46_034232 (A0A540L191), C1H46_012652 (A0A540MSG0), C1H46_005448 (A0A540NDE2)
  (2S,6S)-2,6-diaminopimelate = meso-2,6-diaminopimelate [RHEA:15393]
